Organism: Limosilactobacillus rudii. Proteins placed by automatic annotation (unreviewed entries).

Member: D-alanine--D-alanine ligase (EC 6.3.2.4). Genes: ddl (H5S09_08655, A0A7W3UMW5)
  2 D-alanine + ATP = D-alanyl-D-alanine + ADP + phosphate + H(+) [RHEA:11224]
Member: UDP-N-acetylmuramate dehydrogenase (EC 1.3.1.98). Genes: murB (H5S09_10460, A0A7W3UMM6)
  UDP-N-acetyl-alpha-D-muramate + NADP(+) = UDP-N-acetyl-3-O-(1-carboxyvinyl)-alpha-D-glucosamine + NADPH + H(+) [RHEA:12248]
Member: glutamate racemase (EC 5.1.1.3). Genes: murI (H5S09_08295, A0A7W3ULS2)
  L-glutamate = D-glutamate [RHEA:12813]
Member: UDP-N-acetylmuramoyl-L-alanine--D-glutamate ligase (EC 6.3.2.9). Genes: murD (H5S09_04425, A0A7W3UKC8)
  UDP-N-acetyl-alpha-D-muramoyl-L-alanine + D-glutamate + ATP = UDP-N-acetyl-alpha-D-muramoyl-L-alanyl-D-glutamate + ADP + phosphate + H(+) [RHEA:16429]
Member: UDP-N-acetylglucosamine 1-carboxyvinyltransferase (EC 2.5.1.7). Genes: murA (H5S09_10290, A0A7W3UMJ7), murA (H5S09_08685, A0A7W3YNZ6)
  phosphoenolpyruvate + UDP-N-acetyl-alpha-D-glucosamine = UDP-N-acetyl-3-O-(1-carboxyvinyl)-alpha-D-glucosamine + phosphate [RHEA:18681]
Member: phospho-N-acetylmuramoyl-pentapeptide-transferase (EC 2.7.8.13). Genes: mraY (H5S09_04420, A0A7W3UKH4)
  UDP-N-acetyl-alpha-D-muramoyl-L-alanyl-gamma-D-glutamyl-L-lysyl-D-alanyl-D-alanine + di-trans,octa-cis-undecaprenyl phosphate = Mur2Ac(oyl-L-Ala-gamma-D-Glu-L-Lys-D-Ala-D-Ala)-di-trans,octa-cis-undecaprenyl diphosphate + UMP [RHEA:21920]
Member: undecaprenyldiphospho-muramoylpentapeptide beta-N-acetylglucosaminyltransferase (EC 2.4.1.227). Genes: murG (H5S09_04430, A0A7W3UKF2)
  Mur2Ac(oyl-L-Ala-gamma-D-Glu-L-Lys-D-Ala-D-Ala)-di-trans,octa-cis-undecaprenyl diphosphate + UDP-N-acetyl-alpha-D-glucosamine = beta-D-GlcNAc-(1->4)-Mur2Ac(oyl-L-Ala-gamma-D-Glu-L-Lys-D-Ala-D-Ala)-di-trans,octa-cis-undecaprenyl diphosphate + UDP + H(+) [RHEA:23192]
Member: UDP-N-acetylmuramate--L-alanine ligase (EC 6.3.2.8). Genes: murC (H5S09_00325, A0A7W3UIZ9)
  UDP-N-acetyl-alpha-D-muramate + L-alanine + ATP = UDP-N-acetyl-alpha-D-muramoyl-L-alanine + ADP + phosphate + H(+) [RHEA:23372]
Member: UDP-N-acetylmuramoyl-tripeptide--D-alanyl-D-alanine ligase (EC 6.3.2.10). Genes: murF (H5S09_10355, A0A7W3YPF5)
  D-alanyl-D-alanine + UDP-N-acetyl-alpha-D-muramoyl-L-alanyl-gamma-D-glutamyl-meso-2,6-diaminopimelate + ATP = UDP-N-acetyl-alpha-D-muramoyl-L-alanyl-gamma-D-glutamyl-meso-2,6-diaminopimeloyl-D-alanyl-D-alanine + ADP + phosphate + H(+) [RHEA:28374]
  UDP-N-acetyl-alpha-D-muramoyl-L-alanyl-gamma-D-glutamyl-L-lysine + D-alanyl-D-alanine + ATP = UDP-N-acetyl-alpha-D-muramoyl-L-alanyl-gamma-D-glutamyl-L-lysyl-D-alanyl-D-alanine + ADP + phosphate + H(+) [RHEA:16085]
Member: lipid II isoglutaminyl synthase (glutamine-hydrolyzing) (EC 6.3.5.13); glutaminase (EC 3.5.1.2). Genes: gatD (H5S09_08785, A0A7W3UM49)
  beta-D-GlcNAc-(1->4)-Mur2Ac(oyl-L-Ala-gamma-D-Glu-L-Lys-D-Ala-D-Ala)-di-trans,octa-cis-undecaprenyl diphosphate + L-glutamine + ATP + H2O = beta-D-GlcNAc-(1->4)-Mur2Ac(oyl-L-Ala-D-isoglutaminyl-L-Lys-D-Ala-D-Ala)-di-trans,octa-cis-undecaprenyl diphosphate + L-glutamate + ADP + phosphate + H(+) [RHEA:57928]
  L-glutamine + H2O = L-glutamate + NH4(+) [RHEA:15889]
Member: lipid II isoglutaminyl synthase (glutamine-hydrolyzing) (EC 6.3.5.13). Genes: murT (H5S09_08780, A0A7W3UN77)
  beta-D-GlcNAc-(1->4)-Mur2Ac(oyl-L-Ala-gamma-D-Glu-L-Lys-D-Ala-D-Ala)-di-trans,octa-cis-undecaprenyl diphosphate + L-glutamine + ATP + H2O = beta-D-GlcNAc-(1->4)-Mur2Ac(oyl-L-Ala-D-isoglutaminyl-L-Lys-D-Ala-D-Ala)-di-trans,octa-cis-undecaprenyl diphosphate + L-glutamate + ADP + phosphate + H(+) [RHEA:57928]
  beta-D-GlcNAc-(1->4)-Mur2Ac(oyl-L-Ala-gamma-D-O-P-Glu-L-Lys-D-Ala-D-Ala)-di-trans,octa-cis-undecaprenyl diphosphate + NH4(+) = beta-D-GlcNAc-(1->4)-Mur2Ac(oyl-L-Ala-D-isoglutaminyl-L-Lys-D-Ala-D-Ala)-di-trans,octa-cis-undecaprenyl diphosphate + phosphate + H(+) [RHEA:57932]
  beta-D-GlcNAc-(1->4)-Mur2Ac(oyl-L-Ala-gamma-D-Glu-L-Lys-D-Ala-D-Ala)-di-trans,octa-cis-undecaprenyl diphosphate + ATP = beta-D-GlcNAc-(1->4)-Mur2Ac(oyl-L-Ala-gamma-D-O-P-Glu-L-Lys-D-Ala-D-Ala)-di-trans,octa-cis-undecaprenyl diphosphate + ADP [RHEA:59488]
Other members. Genes: murE (H5S09_01240, A0A7W3UJ80), H5S09_00975 (A0A7W3UJB1), H5S09_07150 (A0A7W3ULD8), H5S09_07160 (A0A7W3ULG0), H5S09_07140 (A0A7W3UMP0)

Pathway: peptidoglycan biosynthesis (cell wall biogenesis) in Limosilactobacillus rudii.
